# Predicted complex COL14A1-COL2A1-MMP9
Organism: Homo sapiens
Complex Portal accession: CPX-18820

Components:
COL2A1 (Collagen alpha-1(II) chain, UniProt P02458)
MMP9 (Matrix metalloproteinase-9, UniProt P14780)
COL14A1 (Collagen alpha-1(XIV) chain, UniProt Q05707)

hu.MAP: huMAP3_09608.1
Evidence: machine learning method evidence used in automatic assertion (ECO:0008004)